Aromatic amino acid biosynthesis in Maricaulis maris MCS10

Genome GCF_000014745.1 (Alphaproteobacteria); 17 of 23 orthologous groups present.

- AroG2, 3-deoxy-D-arabino-heptulosonate 7-phosphate (DAHP) synthase (COG3200; EC 2.5.1.54): MMAR10_RS05050 (WP_011642914.1, 456 aa)
- AroB, 3-dehydroquinate synthetase (COG0337; EC 4.2.3.4): MMAR10_RS11790 (WP_011644211.1, 367 aa)
- AroQ, 3-dehydroquinate dehydratase (COG0757; EC 4.2.1.10): MMAR10_RS06585 (WP_011643206.1, 146 aa)
- AroE, Shikimate 5-dehydrogenase (COG0169; EC 1.1.1.25): MMAR10_RS15325 (WP_011644901.1, 280 aa)
- AroK, Shikimate kinase (COG0703; EC 2.7.1.71): MMAR10_RS11785 (WP_011644210.1, 179 aa)
- AroA, 5-enolpyruvylshikimate-3-phosphate synthase (COG0128; EC 2.5.1.19): MMAR10_RS00530 (WP_011642043.1, 447 aa)
- AroC, Chorismate synthase (COG0082; EC 4.2.3.5): MMAR10_RS04435 (WP_011642795.1, 363 aa)
- PheA, Chorismate mutase (COG1605; EC 5.4.99.5): MMAR10_RS06965 (WP_011643280.1, 384 aa), MMAR10_RS10310 (WP_011643923.1, 108 aa), MMAR10_RS12440 (WP_011644340.1, 116 aa)
- PheA2, Prephenate dehydratase (COG0077; EC 4.2.1.51): MMAR10_RS06965 (WP_011643280.1, 384 aa)
- TyrA, Prephenate dehydrogenase (COG0287; EC 1.3.1.12): MMAR10_RS05170 (WP_011642937.1, 237 aa)
- TrpE, Anthranilate/para-aminobenzoate synthases component I (COG0147): MMAR10_RS02115 (WP_011642351.1, 434 aa), MMAR10_RS07285 (WP_011643342.1, 498 aa)
- PabA, Anthranilate/para-aminobenzoate synthase component II (glutamine amidotransferase) (COG0512): MMAR10_RS07275 (WP_011643340.1, 196 aa)
- TrpD, Anthranilate phosphoribosyltransferase glycosyltransferase domain (COG0547; EC 2.4.2.18): MMAR10_RS07270 (WP_011643339.1, 339 aa)
- TrpF, Phosphoribosylanthranilate isomerase (COG0135; EC 5.3.1.24): MMAR10_RS00500 (WP_011642037.1, 211 aa)
- TrpC, Indole-3-glycerol phosphate synthase (COG0134; EC 4.1.1.48): MMAR10_RS07265 (WP_011643338.1, 268 aa)
- TrpA, Tryptophan synthase alpha chain (COG0159; EC 4.2.1.20): MMAR10_RS00475 (WP_011642033.1, 265 aa)
- TrpB, Tryptophan synthase beta chain (COG0133; EC 4.2.1.20): MMAR10_RS00495 (WP_011642036.1, 410 aa)
Not found in this genome: AroGA (COG2876), AroG1 (COG0722), AroD (COG0710), AroK2 (COG1685), AroH (COG4401), TrpB2 (COG1350)
